Glutathione metabolism in Clostridium celatum DSM 1785
Subsystem of AGORA2 Clostridium celatum DSM 1785, a genome-scale metabolic model of Clostridium celatum DSM 1785, version 2.01. It holds 3 reactions and 8 genes.

1. Alanyl Aminopeptidase (Cys-Gly), EC 3.4.11.1, 3.4.11.2, 3.4.11.23, 3.4.13.-, 3.4.13.18
   L-cysteinylglycine + H2O → L-cysteine + Glycine  (cytosol)
   Genes: ((g.32222.CDS.1392 or g.32222.CDS.1194 or g.32222.CDS.762)) or ((g.32222.CDS.1729)) or ((g.32222.CDS.3069 or g.32222.CDS.3195)) or ((g.32222.CDS.254))

2. Gamma-Glutamylcysteine Synthetase, EC 6.3.2.2
   ATP + L-cysteine + L-glutamate → ADP + gamma-L-Glutamyl-L-cysteine + H+ + phosphate  (cytosol)
   Genes: g.32222.CDS.2747

3. Glutathione Synthetase, EC 6.3.2.3
   ATP + gamma-L-Glutamyl-L-cysteine + Glycine → ADP + Reduced glutathione + H+ + phosphate  (cytosol)
   Genes: g.32222.CDS.2747